# Lipid metabolism > lipid degradation > phospholipase activities > phospholipase C activities

Organism: Gossypium hirsutum
Source: MapMan bin assignment (PLAZA 5.0)

Lipid metabolism > lipid degradation > phospholipase activities > phospholipase C activities > phospholipase C (nPLC) (12):
Gohir.A03G050900, Gohir.A03G051000, Gohir.A07G050500, Gohir.A07G119600, Gohir.A11G036600, Gohir.A13G083200, Gohir.D03G116700, Gohir.D07G055000, Gohir.D07G123800, Gohir.D11G039900, Gohir.D11G235600, Gohir.D13G096400

Identifier: 5.7.2.3
Parent bin: Lipid metabolism > lipid degradation > phospholipase activities
Child terms with annotated genes: Lipid metabolism > lipid degradation > phospholipase activities > phospholipase C activities > phospholipase C (nPLC) (12)
